UDP-alpha-D-xylose biosynthesis in Rhodopirellula islandica

Class: Nucleotide-sugar biosynthesis. Proteins placed by automatic annotation (unreviewed entries).

Other members. Genes: RISK_004154 (A0A0J1BAM6)
